Citrate cycle (TCA cycle) in Sphingobacterium phlebotomi
Subsystem of 2605433.3 (emmamglass/ProbioticsAndWomensHealth), a genome-scale metabolic model of Sphingobacterium phlebotomi. It holds 12 reactions and 21 genes.
The model file names no subsystems; reactions are grouped by the subsystem or pathway that their identifiers have in BiGG, VMH, KEGG or MetaCyc, so a group may be only a fragment of its pathway.
The model names genes by KEGG entries, such as spsc:E2P86_15175. These are probably homologs, not this organism's own genes.

- Succinate + ATP + CoA <=> Succinyl-CoA + ADP + Phosphate in the cytosol. Succinate Thiokinase (EC 6.2.1.5), encoded by spsc:E2P86_15175 or spsc:E2P86_04565.
- Succinyl-CoA + Dihydrolipoamide-E <=> S-Succinyldihydrolipoamide-E + CoA in the cytosol. 2-oxoacid dehydrogenase family protein (EC 2.3.1.61), encoded by spsc:E2P86_13240 or spsc:E2P86_05065.
- 3-Carboxy-1-hydroxypropyl-ThPP + Enzyme N6-(lipoyl)lysine <=> TPP + S-Succinyldihydrolipoamide-E in the cytosol. 2-oxoglutarate dehydrogenase E1 component, putative / oxoglutarate decarboxylase, putative / alpha-ketoglutaric dehydrogenase, putative (EC 1.2.4.2), encoded by spsc:E2P86_13235.
- 2-Oxoglutarate + TPP + H+ => 3-Carboxy-1-hydroxypropyl-ThPP + CO2 in the cytosol. 2-Oxoglutarate Dehydrogenase E1 Component, Putative / Oxoglutarate Decarboxylase, Putative / Alpha-Ketoglutaric Dehydrogenase, Putative (EC 1.2.4.2), encoded by spsc:E2P86_13235.
- Succinate + Q <=> Fumarate + QH2 in the cytosol. Complex_II (EC 1.3.5.1), encoded by ddt:AAY81_08365 or eyy:EGYY_29030 or spsc:E2P86_15885 or eyy:EGYY_28410 or spsc:E2P86_15880 or ttk:TST_0790 or caba:SBC2_75270 or cfm:BJL90_10205 or spsc:E2P86_15890.
- L-Malate <=> H2O + Fumarate in the cytosol. Fumarate Hydratase (EC 4.2.1.2), encoded by spsc:E2P86_17370.
- NAD + L-Malate <=> NADH + Oxaloacetate + H+ in the cytosol. Malate Dehydrogenase (Nad) (EC 1.1.1.299, 1.1.1.37), encoded by spsc:E2P86_05270.
- H2O + Acetyl-CoA + Oxaloacetate => CoA + H+ + Citrate in the cytosol. Citrate Synthase (EC 2.3.3.1, 2.3.3.16, 2.3.3.3), encoded by stha:NCTC11429_02292.
- Citrate <=> H2O + cis-Aconitate in the cytosol. Aconitate Hydratase (EC 4.2.1.3, 4.2.1.4), encoded by nia:A8C56_02405 or anp:FK178_10505 or smiz:4412673_02597.
- cis-Aconitate + H2O <=> Isocitrate in the cytosol. Aconitate Hydratase, Cytoplasmic, Putative / Citrate Hydro-Lyase/Aconitase, Putative (EC 4.2.1.3), encoded by nia:A8C56_02405 or anp:FK178_10505 or smiz:4412673_02597.
- NADP + Isocitrate <=> NADPH + H+ + Oxalosuccinate in the cytosol. Isocitrate:Nadp+ Oxidoreductase (EC 1.1.1.42), encoded by spsc:E2P86_11985.
- Oxalosuccinate + H+ => CO2 + 2-Oxoglutarate in the cytosol. IDH (ambiguous) (EC 1.1.1.42, 4.1.1.-), encoded by spsc:E2P86_11985.